Pyridoxal 5'-phosphate salvage in Ephemeroptericola cinctiostellae

Class: Cofactor metabolism. Proteins placed by automatic annotation (unreviewed entries).

Sub-pathway: pyridoxal 5'-phosphate from pyridoxine 5'-phosphate
Step 1 of 1: pyridoxal 5'-phosphate synthase (EC 1.4.3.5). Genes: pdxH (DTO96_100985, A0A345DA71)
  pyridoxine 5'-phosphate + O2 = pyridoxal 5'-phosphate + H2O2 [RHEA:15149]
  pyridoxamine 5'-phosphate + O2 + H2O = pyridoxal 5'-phosphate + H2O2 + NH4(+) [RHEA:15817]
